Gluconeogenesis in Lepisosteus oculatus

Class: Carbohydrate biosynthesis. Proteins placed by automatic annotation (unreviewed entries).

Member: phosphoenolpyruvate carboxykinase (GTP) (EC 4.1.1.32). Genes: ENSLOCG00000007137.1 (W5MJT2)
  oxaloacetate + GTP = phosphoenolpyruvate + GDP + CO2 [RHEA:10388]
  L-seryl-[protein] + GTP = O-phospho-L-seryl-[protein] + GDP + H(+) [RHEA:64020]
Member: fructose-bisphosphatase (EC 3.1.3.11). Genes: ENSLOCG00000011443.1 (W5N099), ENSLOCG00000011449.1 (W5N0B3)
  beta-D-fructose 1,6-bisphosphate + H2O = beta-D-fructose 6-phosphate + phosphate [RHEA:11064]
Member: glucose-6-phosphatase (EC 3.1.3.9). Genes: ENSLOCG00000012196.1 (W5N2Z1), ENSLOCG00000012200.1 (W5N306)
  D-glucose 6-phosphate + H2O = D-glucose + phosphate [RHEA:16689]
Member: triose-phosphate isomerase (EC 5.3.1.1); methylglyoxal synthase (EC 4.2.3.3). Genes: ENSLOCG00000007859.1 (W5MME2)
  D-glyceraldehyde 3-phosphate = dihydroxyacetone phosphate [RHEA:18585]
  dihydroxyacetone phosphate = methylglyoxal + phosphate [RHEA:17937]
Member: pyruvate carboxylase (EC 6.4.1.1). Genes: ENSLOCG00000001936.1 (W5M1K4)
  hydrogencarbonate + pyruvate + ATP = oxaloacetate + ADP + phosphate + H(+) [RHEA:20844]
Other members. Genes: ENSLOCG00000013084.1 (W5N663)
